Pathway: Cellular senescence - Gekko japonicus (Schlegel's Japanese gecko)
KEGG pathway gja04218
Organism: Gekko japonicus (Schlegel's Japanese gecko) (Eukaryotes > Animals > Reptiles > Squamata)
Derived from the reference map by orthology, which does not show that the pathway is active here.
Class: Cellular Processes > Cell growth and death

Cellular senescence is a state of irreversible cellular arrest and can be triggered by a number of factors, such as telomere shortening, oncogene activation, irradiation, DNA damage and oxidative stress. It is characterized by enlarged flattened morphology, senescence-associated beta-galactosidase (SA-b-gal) activity, secretion of inflammatory cytokines, growth factors and matrix metalloproteinases, as part of the senescence-associated secretory phenotype (SASP). Cellular senescence is functionally associated with many biological processes including aging, tumor suppression, placental biology, embryonic development, and wound healing.

Interactions and regulation (reference wiring, genes placed by orthology)
- TGFB1 group (TGFB1, TGFB2, TGFB3, 107115203 [TGFB2]) activates TGFBR1/107125145 [TGFBR2]/107125583 [TGFBR2].
- TGFBR1/107125145 [TGFBR2]/107125583 [TGFBR2] activates SMAD2/SMAD3.
- SMAD2/SMAD3 induces expression of 107124306 [CDKN2B]/107124310 [CDKN2B].
- 107124306 [CDKN2B]/107124310 [CDKN2B] inhibits the complex of CDK4/CDK6 + CCND1/CCND2/CCND3.
- The complex of CDK4/CDK6 + CCND1/CCND2/CCND3 inhibits RB1/RBL1/RBL2 by phosphorylation.
- RB1/RBL1/RBL2 inhibits E2F1 group (E2F1, E2F2, E2F3, E2F4, E2F5).
- E2F1 group induces expression of MYBL2 and FOXM1.
- MYBL2 binds LIN9 group (LIN9, LIN37, LIN52, LIN54, RBBP4).
- FOXM1 binds LIN9 group.
- CDK4/CDK6 binds CCND1/CCND2/CCND3.
- PIK3CD group (PIK3CD, PIK3CB, PIK3CA, PIK3R1, PIK3R3, PIK3R2, 107118085 [PIK3CA_B_D]) indirectly inhibits FOXO1/FOXO3.
- FOXO1/FOXO3 binds SMAD2/SMAD3.
- 107106866 [MHC1] group (107106866 [MHC1], 107108675 [MHC1], 107122404 [MHC1], 107124072 [MHC1], 107124613 [MHC1]) indirectly induces expression of CDKN1A/107111179 [CDKN1A].
- CDKN1A/107111179 [CDKN1A] inhibits the complex of CDK2 + CCNE2/CCNE1.
- The complex of CDK2 + CCNE2/CCNE1 inhibits RB1/RBL1/RBL2 by phosphorylation.
- SIRT1 inhibits FOXO3.
- FOXO3 induces expression of CDKN1A/107111179 [CDKN1A].
- CDKN1A/107111179 [CDKN1A] inhibits the complex of CDK2 + CCNA2/CCNA1, the complex of CDK2 + CCNE2/CCNE1 and the complex of CDK4/CDK6 + CCND1/CCND2/CCND3.
- The complex of CDK4/CDK6 + CCND1/CCND2/CCND3 inhibits RB1/RBL1/RBL2 by phosphorylation.
- The complex of CDK2 + CCNE2/CCNE1 inhibits RB1/RBL1/RBL2 by phosphorylation.
- The complex of CDK2 + CCNA2/CCNA1 activates MYBL2 by phosphorylation.
- PTEN/107121111 [PTEN] inhibits Phosphatidylinositol-3,4,5-trisphosphate.
- Phosphatidylinositol-3,4,5-trisphosphate activates AKT2/AKT1/107121519 [AKT].
- AKT2/AKT1/107121519 [AKT] inhibits FOXO3 and TSC1/TSC2 by phosphorylation.
- TSC1/TSC2 inhibits RHEB.
- RHEB activates MTOR.
- MTOR indirectly activates TP53.
- TP53 induces expression of CDKN1A/107111179 [CDKN1A].
- The complex of SMAD2/SMAD3 + FOXO1/FOXO3 induces expression of CDKN1A/107111179 [CDKN1A].
- CDK2 binds CCNE2/CCNE1.
- KRAS group (KRAS, RRAS, RRAS2, MRAS, HRAS, 107116614 [KRAS]) activates PIK3CD group, RASSF5 and RAF1.
- KRAS group activates Hydroxyl radical/Hydrogen peroxide.
- PIK3CD group activates Phosphatidylinositol-3,4,5-trisphosphate.
- RASSF5 activates HIPK4 group (HIPK4, HIPK3, HIPK1, HIPK2) and PPP1CC/PPP1CB.
- HIPK4 group activates TP53 by phosphorylation.
- PPP1CC/PPP1CB activates RB1/RBL1/RBL2 by dephosphorylation.
- RAF1 activates MAP2K1/MAP2K2 by phosphorylation.
- MAP2K1/MAP2K2 activates MAPK1/MAPK3 by phosphorylation.
- MAPK1/MAPK3 activates ETS1 and MAPK12 group (MAPK12, MAPK11, MAPK13, 107110975 [P38]) by phosphorylation.
- MAPK12 group activates TP53 by phosphorylation.
- TP53 activates GADD45G/GADD45A/GADD45B.
- GADD45G/GADD45A/GADD45B inhibits the complex of CDK1 + CCNB1/CCNB2/CCNB3.
- Hydroxyl radical/Hydrogen peroxide activates MAP2K6/107120519 [MAP2K3].
- MAP2K6/107120519 [MAP2K3] activates MAPK12 group by phosphorylation.
- The complex of RASSF5 + FBXW11/BTRC inhibits MDM2.
- MDM2 inhibits TP53.
- The complex of MRE11 + RAD50 + 107121843 [NBN] binds RAD50.
- The complex of MRE11 + RAD50 + 107121843 [NBN] activates ATM by phosphorylation.
- ATM inhibits SQSTM1.
- ATM activates CHEK2 by phosphorylation.
- CHEK2 activates TP53 by phosphorylation.
- SQSTM1 inhibits GATA4.
- GATA4 induces expression of TRAF3IP2.
- TRAF3IP2 indirectly activates NFKB1/RELA.
- The complex of RAD9A/RAD9B/107117233 [RAD9A] + RAD1 + 107118605 [HUS1] binds RAD1.
- The complex of RAD9A/RAD9B/107117233 [RAD9A] + RAD1 + 107118605 [HUS1] activates ATR by phosphorylation.
- ATR activates CHEK1 by phosphorylation.
- ATR inhibits SQSTM1.
- CHEK1 activates TP53 by phosphorylation.
- CHEK1 inhibits CDC25A by phosphorylation.
- CDC25A activates the complex of CDK1 + CCNB1/CCNB2/CCNB3, the complex of CDK2 + CCNE2/CCNE1 and the complex of CDK4/CDK6 + CCND1/CCND2/CCND3.
- The complex of CDK2 + CCNE2/CCNE1 inhibits RB1/RBL1/RBL2 by phosphorylation.
- The complex of CDK4/CDK6 + CCND1/CCND2/CCND3 inhibits RB1/RBL1/RBL2 by phosphorylation.
- SIRT1 inhibits TP53.
- CDK2 binds CCNA2/CCNA1.
- CDK1 binds CCNB1/CCNB2/CCNB3.
- Sirolimus inhibits MTOR.
- MTOR inhibits EIF4EBP1 by phosphorylation.
- MAPKAPK2 inhibits ZFP36L2/ZFP36L1/107116784 [ZFP36L] by phosphorylation.
- Calcium cation activates CALM2 group (CALM2, CALML4, CALML6, CALM3, CALM1, 107115205 [CALM]) and CAPN1/CAPN11/CAPN2.
- CALM2 group activates PPP3CA/PPP3CC/PPP3R1.
- PPP3CA/PPP3CC/PPP3R1 activates NFATC1 group (NFATC1, NFATC2, NFATC3, NFATC4) by dephosphorylation.
- SLC25A31 group (SLC25A31, SLC25A4, SLC25A6, SLC25A5) binds the complex of SLC25A31 group + VDAC1/VDAC2/VDAC3 + PPID.

Genes
- PIK3CD (107107376): phosphatidylinositol-4,5-bisphosphate 3-kinase catalytic subunit delta [K00922; EC 2.7.1.153]
- PIK3CB (107110507): phosphatidylinositol-4,5-bisphosphate 3-kinase catalytic subunit beta [K00922; EC 2.7.1.153]
- PIK3CA (107110982): phosphatidylinositol-4,5-bisphosphate 3-kinase catalytic subunit alpha [K00922; EC 2.7.1.153]
- 107118085: phosphatidylinositol 4,5-bisphosphate 3-kinase catalytic subunit alpha isoform-like [K00922; EC 2.7.1.153]
- PTEN (107120016): phosphatase and tensin homolog [K01110; EC 3.1.3.16, 3.1.3.48, 3.1.3.67]
- 107121111: phosphatidylinositol 3,4,5-trisphosphate 3-phosphatase and dual-specificity protein phosphatase PTEN [K01110; EC 3.1.3.16, 3.1.3.48, 3.1.3.67]
- CAPN1 (107111051): calpain 1 [K01367; EC 3.4.22.52]
- CAPN11 (107115263): calpain 11 [K01367; EC 3.4.22.52]
- CDK1 (107114753): cyclin dependent kinase 1 [K02087; EC 2.7.11.22, 2.7.11.23]
- CDK4 (107119665): cyclin dependent kinase 4 [K02089; EC 2.7.11.22]
- CDK6 (107108272): cyclin dependent kinase 6 [K02091; EC 2.7.11.22]
- CALM2 (107110993): calmodulin 2 [K02183]
- CALML4 (107113282): calmodulin like 4 [K02183]
- 107115205: calmodulin [K02183]
- CALML6 (107116092): calmodulin like 6 [K02183]
- CALM3 (107117539): calmodulin 3 [K02183]
- CALM1 (107120542): calmodulin 1 [K02183]
- CDK2 (107105847): cyclin dependent kinase 2 [K02206; EC 2.7.11.22]
- CHEK1 (107117803): checkpoint kinase 1 [K02216; EC 2.7.11.1]
- NFKB1 (107105754): nuclear factor kappa B subunit 1 [K02580]
- PIK3R1 (107108905): phosphoinositide-3-kinase regulatory subunit 1 [K02649]
- PIK3R3 (107119473): phosphoinositide-3-kinase regulatory subunit 3 [K02649]
- PIK3R2 (107121678): phosphoinositide-3-kinase regulatory subunit 2 [K02649]
- ETS1 (107111076): C-ets-1 [K02678]
- RAD1 (107107507): RAD1 checkpoint DNA exonuclease [K02830; EC 3.1.11.2]
- HRAS (107112057): HRas proto-oncogene, GTPase [K02833]
- FBXW11 (107106744): F-box and WD repeat domain containing 11 [K03362]
- BTRC (107114452): beta-transducin repeat containing E3 ubiquitin protein ligase [K03362]
- CAPN2 (107121636): calpain 2 [K03853; EC 3.4.22.53]
- SERPINE1 (107113525): plasminogen activator inhibitor 1 [K03982]
- PPP3CA (107105761): protein phosphatase 3 catalytic subunit alpha [K04348; EC 3.1.3.16]
- PPP3CC (107113004): protein phosphatase 3 catalytic subunit gamma [K04348; EC 3.1.3.16]
- RAF1 (107118023): Raf-1 proto-oncogene, serine/threonine kinase [K04366; EC 2.7.11.1]
- MAP2K1 (107121194): mitogen-activated protein kinase kinase 1 [K04368; EC 2.7.12.2]
- MAP2K2 (107118240): mitogen-activated protein kinase kinase 2 [K04369; EC 2.7.12.2]
- MAPK1 (107115252): mitogen-activated protein kinase 1 [K04371; EC 2.7.11.24]
- MAPK3 (107117455): mitogen-activated protein kinase 3 [K04371; EC 2.7.11.24]
- MYC (107122472): v-myc avian myelocytomatosis viral oncogene homolog [K04377]
- 107125145: TGF-beta receptor type-2 [K04388; EC 2.7.11.30]
- 107125583: TGF-beta receptor type-2-like [K04388; EC 2.7.11.30]
- GADD45G (107108632): growth arrest and DNA damage inducible gamma [K04402]
- GADD45A (107114354): growth arrest and DNA damage inducible alpha [K04402]
- GADD45B (107120631): growth arrest and DNA damage inducible beta [K04402]
- 107120519: dual specificity mitogen-activated protein kinase kinase 3-like [K04432; EC 2.7.12.2]
- MAP2K6 (107122462): mitogen-activated protein kinase kinase 6 [K04433; EC 2.7.12.2]
- MAPK12 (107110949): mitogen-activated protein kinase 12 [K04441; EC 2.7.11.24]
- MAPK11 (107110955): mitogen-activated protein kinase 11 [K04441; EC 2.7.11.24]
- 107110975: mitogen-activated protein kinase 14 [K04441; EC 2.7.11.24]
- MAPK13 (107119112): mitogen-activated protein kinase 13 [K04441; EC 2.7.11.24]
- MAPKAPK2 (107124264): mitogen-activated protein kinase-activated protein kinase 2 [K04443; EC 2.7.11.1]
- NFATC1 (107111515): nuclear factor of activated T-cells 1 [K04446]
- TP53 (107121079): tumor protein p53 [K04451]
- AKT2 (107107366): AKT serine/threonine kinase 2 [K04456; EC 2.7.11.1]
- AKT1 (107108180): AKT serine/threonine kinase 1 [K04456; EC 2.7.11.1]
- 107121519: RAC-gamma serine/threonine-protein kinase [K04456; EC 2.7.11.1]
- SMAD2 (107118628): SMAD family member 2 [K04500]
- CCND1 (107121511): cyclin D1 [K04503]
- TGFBR1 (107109116): transforming growth factor beta receptor 1 [K04674; EC 2.7.11.30]
- RBL1 (107122224): RB transcriptional corepressor like 1 [K04681]
- E2F4 (107118852): E2F transcription factor 4 [K04682]
- E2F5 (107122380): E2F transcription factor 5 [K04682]
- 107124306: cyclin-dependent kinase 4 inhibitor B-like [K04685]
- 107124310: cyclin-dependent kinase 4 inhibitor B-like [K04685]
- ATM (107113474): ATM serine/threonine kinase [K04728; EC 2.7.11.1]
- RELA (107115220): RELA proto-oncogene, NF-kB subunit [K04735]
- CACNA1D (107116832): calcium voltage-gated channel subunit alpha1 D [K04851]
- ITPR1 (107116811): inositol 1,4,5-trisphosphate receptor type 1 [K04958]
- ITPR2 (107125949): inositol 1,4,5-trisphosphate receptor type 2 [K04959]
- ITPR3 (107117556): inositol 1,4,5-trisphosphate receptor type 3 [K04960]
- TRPV4 (107112156): transient receptor potential cation channel subfamily V member 4 [K04973]
- TRPM7 (107124454): transient receptor potential cation channel subfamily M member 7 [K04982; EC 2.7.11.1]
- IL6 (107116125): interleukin 6 [K05405]
- VDAC1 (107125981): voltage dependent anion channel 1 [K05862]
- SLC25A31 (107108997): solute carrier family 25 member 31 [K05863]
- SLC25A4 (107116719): solute carrier family 25 member 4 [K05863]
- SLC25A6 (107120378): solute carrier family 25 member 6 [K05863]
- SLC25A5 (107123722): solute carrier family 25 member 5 [K05863]
- PPID (107121767): peptidylprolyl isomerase D [K05864; EC 5.2.1.8]
- CCNB1 (107115487): cyclin B1 [K05868]
- PPP3R1 (107114939): protein phosphatase 3 regulatory subunit B, alpha [K06268]
- PPP1CC (107112146): protein phosphatase 1 catalytic subunit gamma [K06269; EC 3.1.3.16]
- PPP1CB (107124492): protein phosphatase 1 catalytic subunit beta [K06269; EC 3.1.3.16]
- RB1 (107112871): RB transcriptional corepressor 1 [K06618]
- E2F3 (107121911): E2F transcription factor 3 [K06620]
- 107111179: cyclin-dependent kinase inhibitor 1-like [K06625]
- CDKN1A (107117358): cyclin dependent kinase inhibitor 1A [K06625]
- CCNE2 (107109268): cyclin E2 [K06626]
- CCNE1 (107111199): cyclin E1 [K06626]
- CCNA2 (107115396): cyclin A2 [K06627]
- CCNA1 (107117465): cyclin A1 [K06627]
- ATR (107112351): ATR serine/threonine kinase [K06640; EC 2.7.11.1]
- CHEK2 (107123921): checkpoint kinase 2 [K06641; EC 2.7.11.1]
- MDM2 (107105724): MDM2 proto-oncogene [K06643; EC 2.3.2.27]
- CDC25A (107124887): cell division cycle 25A [K06645; EC 3.1.3.48]
- 107106866: class I histocompatibility antigen, F10 alpha chain-like [K06751]
- 107108675: major histocompatibility complex class I-related gene protein-like [K06751]
- 107122404: H-2 class I histocompatibility antigen, Q9 alpha chain-like [K06751]
- 107124072: class I histocompatibility antigen, F10 alpha chain-like [K06751]
- 107124613: class I histocompatibility antigen, F10 alpha chain-like [K06751]
- FOXO1 (107110257): forkhead box protein O1 [K07201]
- MTOR (107108920): mechanistic target of rapamycin [K07203; EC 2.7.11.1]
- EIF4EBP1 (107108168): eukaryotic translation initiation factor 4E binding protein 1 [K07205]
- TSC1 (107112796): tuberous sclerosis 1 [K07206]
- TSC2 (107114161): tuberous sclerosis 2 [K07207]
- RHEB (107123159): Ras homolog enriched in brain [K07208]
- KRAS (107106941): KRAS proto-oncogene, GTPase [K07827]
- 107116614: GTPase KRas [K07827]
- RRAS (107108106): related RAS viral (r-ras) oncogene homolog [K07830]
- RRAS2 (107113523): related RAS viral (r-ras) oncogene homolog 2 [K07830]
- MRAS (107122828): muscle RAS oncogene homolog [K07831]
- RASSF5 (107124274): Ras association domain-containing protein 5 [K08015]
- HIPK4 (107107360): homeodomain interacting protein kinase 4 [K08826; EC 2.7.11.1]
- HIPK3 (107109181): homeodomain interacting protein kinase 3 [K08826; EC 2.7.11.1]
- HIPK1 (107110580): homeodomain interacting protein kinase 1 [K08826; EC 2.7.11.1]
- HIPK2 (107119586): homeodomain interacting protein kinase 2 [K08826; EC 2.7.11.1]
- GATA4 (107126070): GATA-binding protein 4 [K09183]
- E2F2 (107109576): E2F transcription factor 2 [K09389]
- FOXM1 (107123306): forkhead box protein M [K09406]
- FOXO3 (107105443): forkhead box protein O3 [K09408]
- 107114920: interleukin 8 [K10030]
- IGFBP3 (107105599): insulin-like growth factor-binding protein 3 [K10138]
- CCND2 (107110411): cyclin D2 [K10151]
- CCND3 (107119188): cyclin D3 [K10152]
- RBBP4 (107107744): RB binding protein 4, chromatin remodeling factor [K10752]
- MRE11 (107109625): MRE11 homolog, double strand break repair nuclease [K10865]
- RAD50 (107108756): RAD50 double strand break repair protein [K10866; EC 3.6.-.-]
- 107121843: nibrin-like [K10867]
- 107118605: checkpoint protein HUS1-like [K10903]
- RAD9A (107115808): RAD9 checkpoint clamp component A [K10994; EC 3.1.11.2]
- 107117233: cell cycle checkpoint control protein RAD9A-like [K10994; EC 3.1.11.2]
- RAD9B (107115870): RAD9 checkpoint clamp component B [K10995]
- SIRT1 (107120476): sirtuin 1 [K11411; EC 2.3.1.286]
- TGFB1 (107123911): transforming growth factor beta 1 [K13375]
- TGFB2 (107110247): transforming growth factor beta 2 [K13376]
- 107115203: transforming growth factor beta-2 [K13376]
- TGFB3 (107116455): transforming growth factor beta 3 [K13377]
- SQSTM1 (107110311): sequestosome 1 [K14381]
- VDAC2 (107109962): voltage dependent anion channel 2 [K15040]
- VDAC3 (107107811): voltage dependent anion channel 3 [K15041]
- RBL2 (107119664): RB transcriptional corepressor like 2 [K16332]
- NFATC2 (107120479): nuclear factor of activated T-cells 2 [K17332]
- NFATC3 (107113370): nuclear factor of activated T-cells 3 [K17333]
- NFATC4 (107111704): nuclear factor of activated T-cells 4 [K17334]
- E2F1 (107122240): E2F transcription factor 1 [K17454]
- ZFP36L2 (107109511): ZFP36 ring finger protein like 2 [K18753]
- ZFP36L1 (107112197): ZFP36 ring finger protein like 1 [K18753]
- 107116784: zinc finger protein 36, C3H1 type-like 1 [K18753]
- MCU (107109536): mitochondrial calcium uniporter [K20858]
- TRAF3IP2 (107118445): adaptor protein CIKS [K21124]
- MYBL2 (107124829): myb-related protein B [K21769]
- CCNB2 (107117975): cyclin B2 [K21770]
- CCNB3 (107108496): cyclin B3 [K21771]
- LIN9 (107125550): protein lin-9 [K21773]
- LIN37 (107108178): protein lin-37 [K21774]
- LIN52 (107123176): protein lin-52 [K21775]
- LIN54 (107116070): protein lin-54 [K21776]
- SMAD3 (107105564): SMAD family member 3 [K23605]
